Amanita_muscaria_koide_bx008_gca_000827485.Amanita_muscaria_Koide_BX008_v1.0 (zoey-rw/soil_microbe_GEMs): Terpenoid backbone biosynthesis
Organism: Amanita muscaria Koide BX008
8 reactions and 9 genes.
The model file names no subsystems; reactions are grouped by the subsystem or pathway that their identifiers have in BiGG, VMH, KEGG or MetaCyc, so a group may be only a fragment of its pathway.

1. (R)-Mevalonate:NADP+ oxidoreductase (CoA acylating) (1.1.1.34)
   2 H+ + (S)-3-hydroxy-3-methylglutaryl-CoA + 2 NADPH(4-) → coenzyme A(4-) + (R)-mevalonate + 2 NADP(3-)  (cytosol)
   Genes: KIL63528

2. ATP:(R)-mevalonate 5-phosphotransferase (2.7.1.36)
   ATP(4-) + (R)-mevalonate → (R)-5-phosphonatomevalonate(3-) + ADP(3-) + H+  (cytosol)

3. ATP:(R)-5-phosphomevalonate phosphotransferase (2.7.4.2)
   (R)-5-phosphonatomevalonate(3-) + ATP(4-) → (R)-5-diphosphonatomevalonate(4-) + ADP(3-)  (cytosol)
   Genes: KIL66191

4. ATP:(R)-5-diphosphomevalonate carboxy-lyase (adding ATP) (4.1.1.33)
   (R)-5-diphosphonatomevalonate(4-) + ATP(4-) → ADP(3-) + carbon dioxide + isopentenyl diphosphate + hydrogenphosphate  (cytosol)
   Genes: KIL66419

5. Dimethylallyl-diphosphate:isopentenyl-diphosphate dimethylallyltranstransferase (2.5.1.1)
   dimethylallyl diphosphate + isopentenyl diphosphate → geranyl diphosphate(3-) + diphosphate(3-)  (cytosol)
   Genes: KIL62847 or KIL59809 or KIL61629 or KIL62252 or KIL64788

6. Geranyl-diphosphate:isopentenyl-diphosphate geranyltrans-transferase (2.5.1.10)
   geranyl diphosphate(3-) + isopentenyl diphosphate → 2-trans,6-trans-farnesyl diphosphate(3-) + diphosphate(3-)  (cytosol)
   Genes: KIL62847 or KIL59809 or KIL61629 or KIL62252 or KIL64788

7. trans.trans-Farnesyl-diphosphate:isopentenyl-diphosphate farnesyltranstransferase (2.5.1.29)
   2-trans,6-trans-farnesyl diphosphate(3-) + isopentenyl diphosphate → geranylgeranyl diphosphate(3-) + diphosphate(3-)  (cytosol)
   Genes: KIL62847 or KIL61629 or KIL62252

8. Isopentenyl-diphosphate delta3-delta2-isomerase (5.3.3.2)
   isopentenyl diphosphate ⇌ dimethylallyl diphosphate  (cytosol)
   Genes: KIL70845

Genes: KIL63528, KIL62847, KIL59809, KIL61629, KIL62252, KIL64788, KIL66191, KIL66419, KIL70845